Organism: Fraxinus excelsior (European ash)

Inferred computationally, by protein orthology, from the curated rice pathway; names of forms and residue numbers follow that pathway's proteins.

Steps in order:

1. epsilon-ring hydroxylase
epsilon-carotene + O2 + hydrogen donor => epsilon,epsilon-carotene-3-diol + H2O + hydrogen acceptor
Takes place in: cytosol
Enzyme or catalyst: FRAEX38873_v2_000165440
Followed by: step 2

2. epsilon-ring hydroxylase
epsilon,epsilon-carotene-3-diol + O2 + hydrogen donor => lactucaxanthin + H2O + hydrogen acceptor
Takes place in: cytosol
Enzyme or catalyst: FRAEX38873_v2_000165440

Participating genes (1): FRAEX38873_v2_000165440

These steps make up the pathway: Lactucaxanthin biosynthesis
Plant Reactome R-FEX-1119492; GO: xanthophyll biosynthetic process (GO:0016123)

Part of: Secondary metabolism